One subsystem of Gut microbiome atlas model msp_1210, a genome-scale metabolic model of unclassified Clostridiales 1 (metagenomic species pangenome msp_1210): 143 reactions.
The model file names no subsystems; reactions are grouped by the subsystem or pathway that their identifiers have in BiGG, VMH, KEGG or MetaCyc, so a group may be only a fragment of its pathway.

- Cl- [boundary] ⇌ Cl- [cytosol]. t_Cl, no gene assigned.
- Sulfate [boundary] ⇌ Sulfate [cytosol]. t_Sulfate, no gene assigned.
- Cu2+ [boundary] ⇌ Cu2+ [cytosol]. t_Cu2+, no gene assigned.
- Mg [boundary] ⇌ Mg [cytosol]. t_Mg, no gene assigned.
- Ca2+ [boundary] ⇌ Ca2+ [cytosol]. t_Ca2+, no gene assigned.
- NH3 [boundary] ⇌ NH3 [cytosol]. t_NH3, no gene assigned.
- H2O [boundary] ⇌ H2O [cytosol]. t_H2O, no gene assigned.
- Biomass [boundary] ⇌ Biomass [cytosol]. t_Biomass, no gene assigned.
- Butyrate [boundary] ⇌ Butyrate [cytosol]. t_Butyrate, no gene assigned.
- D-Lactate [boundary] ⇌ D-Lactate [cytosol]. t_D-Lactate, no gene assigned.
- Ethanol [boundary] ⇌ Ethanol [cytosol]. t_Ethanol, no gene assigned.
- Formate [boundary] ⇌ Formate [cytosol]. t_Formate, no gene assigned.
- H2 [boundary] ⇌ H2 [cytosol]. t_H2, no gene assigned.
- Nitrite [boundary] ⇌ Nitrite [cytosol]. t_Nitrite, no gene assigned.
- Phosphate [boundary] ⇌ Phosphate [cytosol]. t_Phosphate, no gene assigned.
- Propionate [boundary] ⇌ Propionate [cytosol]. t_Propionate, no gene assigned.
- O2 [boundary] ⇌ O2 [cytosol]. t_O2, no gene assigned.
- D-Glucose [boundary] ⇌ D-Glucose [cytosol]. t_D-Glucose, no gene assigned.
- CO2 [boundary] ⇌ CO2 [cytosol]. t_CO2, no gene assigned.
- Acetate [boundary] ⇌ Acetate [cytosol]. t_Acetate, no gene assigned.
- Succinate [boundary] ⇌ Succinate [cytosol]. t_Succinate, no gene assigned.
- H2S [boundary] ⇌ H2S [cytosol]. t_H2S, no gene assigned.
- Fe2+ [boundary] ⇌ Fe2+ [cytosol]. t_Fe2, no gene assigned.
- fe3 [boundary] ⇌ fe3 [cytosol]. t_fe3, no gene assigned.
- Acetaldehyde [boundary] ⇌ Acetaldehyde [cytosol]. t_Acetaldehyde, no gene assigned.
- Adenosine [boundary] ⇌ Adenosine [cytosol]. t_Adenosine, no gene assigned.
- AMP [boundary] ⇌ AMP [cytosol]. t_AMP, no gene assigned.
- Amylotriose [boundary] ⇌ Amylotriose [cytosol]. t_Amylotriose, no gene assigned.
- BIOT [boundary] ⇌ BIOT [cytosol]. t_BIOT, no gene assigned.
- Choline [boundary] ⇌ Choline [cytosol]. t_Choline, no gene assigned.
- Cytidine [boundary] ⇌ Cytidine [cytosol]. t_Cytidine, no gene assigned.
- Cytosine [boundary] ⇌ Cytosine [cytosol]. t_Cytosine, no gene assigned.
- D-Alanine [boundary] ⇌ D-Alanine [cytosol]. t_DAlanine, no gene assigned.
- Deoxyadenosine [boundary] ⇌ Deoxyadenosine [cytosol]. t_Deoxyadenosine, no gene assigned.
- Deoxycytidine [boundary] ⇌ Deoxycytidine [cytosol]. t_Deoxycytidine, no gene assigned.
- Deoxyguanosine [boundary] ⇌ Deoxyguanosine [cytosol]. t_Deoxyguanosine, no gene assigned.
- Deoxyinosine [boundary] ⇌ Deoxyinosine [cytosol]. t_Deoxyinosine, no gene assigned.
- Deoxyuridine [boundary] ⇌ Deoxyuridine [cytosol]. t_Deoxyuridine, no gene assigned.
- D-Ribose [boundary] ⇌ D-Ribose [cytosol]. t_DRibose, no gene assigned.
- Glycerol [boundary] ⇌ Glycerol [cytosol]. t_Glycerol, no gene assigned.
- GSH [boundary] ⇌ GSH [cytosol]. t_GSH, no gene assigned.
- Guanine [boundary] ⇌ Guanine [cytosol]. t_Guanine, no gene assigned.
- H2S2O3 [boundary] ⇌ H2S2O3 [cytosol]. t_H2S2O3, no gene assigned.
- Heme [boundary] ⇌ Heme [cytosol]. t_Heme, no gene assigned.
- Homocysteine [boundary] ⇌ Homocysteine [cytosol]. t_Homocysteine, no gene assigned.
- HYXN [boundary] ⇌ HYXN [cytosol]. t_HYXN, no gene assigned.
- Inosine [boundary] ⇌ Inosine [cytosol]. t_Inosine, no gene assigned.
- LACT [boundary] ⇌ LACT [cytosol]. t_LACT, no gene assigned.
- L-Alanine [boundary] ⇌ L-Alanine [cytosol]. t_LAlanine, no gene assigned.
- L-Arabinose [boundary] ⇌ L-Arabinose [cytosol]. t_LArabinose, no gene assigned.
- L-Arginine [boundary] ⇌ L-Arginine [cytosol]. t_LArginine, no gene assigned.
- L-Asparagine [boundary] ⇌ L-Asparagine [cytosol]. t_LAsparagine, no gene assigned.
- L-Aspartate [boundary] ⇌ L-Aspartate [cytosol]. t_LAspartate, no gene assigned.
- L-Cysteine [boundary] ⇌ L-Cysteine [cytosol]. t_LCysteine, no gene assigned.
- L-Glutamate [boundary] ⇌ L-Glutamate [cytosol]. t_LGlutamate, no gene assigned.
- L-Glutamine [boundary] ⇌ L-Glutamine [cytosol]. t_LGlutamine, no gene assigned.
- L-Histidine [boundary] ⇌ L-Histidine [cytosol]. t_LHistidine, no gene assigned.
- L-Inositol [boundary] ⇌ L-Inositol [cytosol]. t_LInositol, no gene assigned.
- L-Isoleucine [boundary] ⇌ L-Isoleucine [cytosol]. t_LIsoleucine, no gene assigned.
- L-Leucine [boundary] ⇌ L-Leucine [cytosol]. t_LLeucine, no gene assigned.
- L-Lysine [boundary] ⇌ L-Lysine [cytosol]. t_LLysine, no gene assigned.
- L-Methionine [boundary] ⇌ L-Methionine [cytosol]. t_LMethionine, no gene assigned.
- L-Phenylalanine [boundary] ⇌ L-Phenylalanine [cytosol]. t_LPhenylalanine, no gene assigned.
- L-Threonine [boundary] ⇌ L-Threonine [cytosol]. t_LThreonine, no gene assigned.
- L-Tryptophan [boundary] ⇌ L-Tryptophan [cytosol]. t_LTryptophan, no gene assigned.
- L-Tyrosine [boundary] ⇌ L-Tyrosine [cytosol]. t_LTyrosine, no gene assigned.
- L-Valine [boundary] ⇌ L-Valine [cytosol]. t_LValine, no gene assigned.
- Maltose [boundary] ⇌ Maltose [cytosol]. t_Maltose, no gene assigned.
- Niacin [boundary] ⇌ Niacin [cytosol]. t_Niacin, no gene assigned.
- Ornithine [boundary] ⇌ Ornithine [cytosol]. t_Ornithine, no gene assigned.
- PPi [boundary] ⇌ PPi [cytosol]. t_PPi, no gene assigned.
- XAN [boundary] ⇌ XAN [cytosol]. t_XAN, no gene assigned.
- 5'-Deoxyadenosine [boundary] ⇌ 5'-Deoxyadenosine [cytosol]. t_5Deoxyadenosine, no gene assigned.
- Acetoacetate [boundary] ⇌ Acetoacetate [cytosol]. t_Acetoacetate, no gene assigned.
- Cys-Gly [boundary] ⇌ Cys-Gly [cytosol]. t_CysGly, no gene assigned.
- Glycine [boundary] ⇌ Glycine [cytosol]. t_Glycine, no gene assigned.
- Glycolaldehyde [boundary] ⇌ Glycolaldehyde [cytosol]. t_Glycolaldehyde, no gene assigned.
- L-Proline [boundary] ⇌ L-Proline [cytosol]. t_LProline, no gene assigned.
- Maltohexaose [boundary] ⇌ Maltohexaose [cytosol]. t_Maltohexaose, no gene assigned.
- Methanol [boundary] ⇌ Methanol [cytosol]. t_Methanol, no gene assigned.
- N-Acetyl-D-glucosamine [boundary] ⇌ N-Acetyl-D-glucosamine [cytosol]. t_NAcetylDglucosamine, no gene assigned.
- Putrescine [boundary] ⇌ Putrescine [cytosol]. t_Putrescine, no gene assigned.
- Pyridoxal [boundary] ⇌ Pyridoxal [cytosol]. t_Pyridoxal, no gene assigned.
- Riboflavin [boundary] ⇌ Riboflavin [cytosol]. t_Riboflavin, no gene assigned.
- Sorbitol [boundary] ⇌ Sorbitol [cytosol]. t_Sorbitol, no gene assigned.
- Spermidine [boundary] ⇌ Spermidine [cytosol]. t_Spermidine, no gene assigned.
- Sucrose [boundary] ⇌ Sucrose [cytosol]. t_Sucrose, no gene assigned.
- Taurine [boundary] ⇌ Taurine [cytosol]. t_Taurine, no gene assigned.
- Thiamin [boundary] ⇌ Thiamin [cytosol]. t_Thiamin, no gene assigned.
- Thymidine [boundary] ⇌ Thymidine [cytosol]. t_Thymidine, no gene assigned.
- Uracil [boundary] ⇌ Uracil [cytosol]. t_Uracil, no gene assigned.
- Uridine [boundary] ⇌ Uridine [cytosol]. t_Uridine, no gene assigned.
- Mn2+ [boundary] ⇌ Mn2+ [cytosol]. t_Mn2+, no gene assigned.
- Formaldehyde [boundary] ⇌ Formaldehyde [cytosol]. t_Formaldehyde, no gene assigned.
- Fumarate [boundary] ⇌ Fumarate [cytosol]. t_Fumarate, no gene assigned.
- Oxidized glutathione [boundary] ⇌ Oxidized glutathione [cytosol]. t_Oxidized glutathione, no gene assigned.
- Adenine [boundary] ⇌ Adenine [cytosol]. t_Adenine, no gene assigned.
- Nicotinamide [boundary] ⇌ Nicotinamide [cytosol]. t_Nicotinamide, no gene assigned.
- 4-Hydroxybenzoate [boundary] ⇌ 4-Hydroxybenzoate [cytosol]. t_4-Hydroxybenzoate, no gene assigned.
- Co2+ [boundary] ⇌ Co2+ [cytosol]. t_Co2+, no gene assigned.
- D-Glutamate [boundary] ⇌ D-Glutamate [cytosol]. t_D-Glutamate, no gene assigned.
- Chorismate [boundary] ⇌ Chorismate [cytosol]. t_Chorismate, no gene assigned.
- Folate [boundary] ⇌ Folate [cytosol]. t_Folate, no gene assigned.
- Siroheme [boundary] ⇌ Siroheme [cytosol]. t_Siroheme, no gene assigned.
- Menaquinone 7 [boundary] ⇌ Menaquinone 7 [cytosol]. t_Menaquinone 7, no gene assigned.
- NADH [cytosol] + 5 H+ [cytosol] + Menaquinone 7 [cytosol] → NAD [cytosol] + mql7 [cytosol] + 4 H+ [extracellularC]. NADH dehydrogenase (menaquinone-7 & 4 protons) (EC 1.6.5.3), no gene assigned.
- NADH [cytosol] + 3 H+ [cytosol] + Menaquinone 7 [cytosol] → NAD [cytosol] + mql7 [cytosol] + 2 H+ [extracellularC]. NADH dehydrogenase (Menaquinone 7 & 2 protons), no gene assigned.
- 2-Demethylmenaquinone 8 [boundary] ⇌ 2-Demethylmenaquinone 8 [cytosol]. t_2-Demethylmenaquinone 8, no gene assigned.
- NADH [cytosol] + 2-Demethylmenaquinone 8 [cytosol] + H+ [extracellularC] → NAD [cytosol] + 2-Demethylmenaquinol 8 [cytosol]. NADH dehydrogenase (demethylmenaquinone-8 & 3 protons) (periplasm) (EC 1.6.5.3), no gene assigned.
- NADH [cytosol] + 3.8 H+ [cytosol] + 2-Demethylmenaquinone 8 [cytosol] → NAD [cytosol] + 2-Demethylmenaquinol 8 [cytosol] + 2.8 H+ [extracellularC]. NADH dehydrogenase (demethylmenaquinone-8 & 2.8 protons) (EC 1.6.5.3), no gene assigned.
- Menaquinone 8 [boundary] ⇌ Menaquinone 8 [cytosol]. t_Menaquinone 8, no gene assigned.
- NADH [cytosol] + 4 H+ [cytosol] + Menaquinone 8 [cytosol] → NAD [cytosol] + Menaquinol 8 [cytosol] + 3 H+ [extracellularC]. NADH dehydrogenase (menaquinone-8 & 3 protons) (periplasm) (EC 1.6.5.3), no gene assigned.
- NADH [cytosol] + 3 H+ [cytosol] + Menaquinone 8 [cytosol] → NAD [cytosol] + Menaquinol 8 [cytosol] + 2 H+ [extracellularC]. NADH dehydrogenase (menaquinone-8 & 2 protons) (EC 1.6.5.3), no gene assigned.
- Ubiquinone-8 [boundary] ⇌ Ubiquinone-8 [cytosol]. t_Ubiquinone-8, no gene assigned.
- 2-Oxobutyrate [boundary] ⇌ 2-Oxobutyrate [cytosol]. t_2-Oxobutyrate, no gene assigned.
- Glycerol-3-phosphate [boundary] ⇌ Glycerol-3-phosphate [cytosol]. t_Glycerol-3-phosphate, no gene assigned.
- H+ [boundary] ⇌ H+ [cytosol]. t_H+, no gene assigned.
- Nicotinamide ribonucleotide [boundary] ⇌ Nicotinamide ribonucleotide [cytosol]. t_Nicotinamide ribonucleotide, no gene assigned.
- PAN [boundary] ⇌ PAN [cytosol]. t_PAN, no gene assigned.
- Pyridoxal phosphate [boundary] ⇌ Pyridoxal phosphate [cytosol]. t_Pyridoxal phosphate, no gene assigned.
- Zn2+ [boundary] ⇌ Zn2+ [cytosol]. t_Zn2+, no gene assigned.
- 1,2-Diacyl-sn-glycerol dioctadecanoyl [boundary] ⇌ 1,2-Diacyl-sn-glycerol dioctadecanoyl [cytosol]. t_1,2-Diacyl-sn-glycerol dioctadecanoyl, no gene assigned.
- meso-2,6-Diaminopimelate [boundary] ⇌ meso-2,6-Diaminopimelate [cytosol]. t_meso-2,6-Diaminopimelate, no gene assigned.
- L-Serine [boundary] ⇌ L-Serine [cytosol]. t_L-Serine, no gene assigned.
- D-Fructose [boundary] ⇌ D-Fructose [cytosol]. t_D-Fructose, no gene assigned.
- D-Mannose [boundary] ⇌ D-Mannose [cytosol]. t_D-Mannose, no gene assigned.
- beta D-Galactose [boundary] ⇌ beta D-Galactose [cytosol]. t_beta D-Galactose, no gene assigned.
- L-Fucose [boundary] ⇌ L-Fucose [cytosol]. t_L-Fucose, no gene assigned.
- Arabinan [boundary] ⇌ Arabinan [cytosol]. t_Arabinan, no gene assigned.
- Starch [boundary] ⇌ Starch [cytosol]. t_Starch, no gene assigned.
- octanoate [boundary] ⇌ octanoate [cytosol]. t_octanoate, no gene assigned.
- Melibiose [boundary] ⇌ Melibiose [cytosol]. t_Melibiose, no gene assigned.
- Amylose [boundary] ⇌ Amylose [cytosol]. t_Amylose, no gene assigned.
- Melitose [boundary] ⇌ Melitose [cytosol]. t_Raffinose_Melitose, no gene assigned.
- Isovaleric acid [boundary] ⇌ Isovaleric acid [cytosol]. t_Isovaleric_acid, no gene assigned.
- H2O2 [boundary] ⇌ H2O2 [cytosol]. t_H2O2, no gene assigned.
- NO [boundary] ⇌ NO [cytosol]. t_Nitric_oxide, no gene assigned.
- NADH [cytosol] + 4 H+ [cytosol] + Ubiquinone-8 [cytosol] → NAD [cytosol] + Ubiquinol-8 [cytosol] + 3 H+ [extracellularC]. NADH dehydrogenase (ubiquinone-8 & 3 protons) (periplasm) (EC 1.6.5.3), no gene assigned.
- QH2 [cytosol] → Q [cytosol] + 2 H+ [extracellularC]. NADH:ubiquinone oxidoreductase (EC 1.6.5.3, 1.6.99.3), no gene assigned.
- NADH [cytosol] + 5 H+ [cytosol] + Ubiquinone-8 [cytosol] → NAD [cytosol] + Ubiquinol-8 [cytosol] + 4 H+ [extracellularC]. NADH dehydrogenase (ubiquinone-8 & 4 protons) (EC 1.6.5.3), no gene assigned.
- NADH [cytosol] + 5 H+ [cytosol] + methylmenaquinone 7 [cytosol] → NAD [cytosol] + methymenaquinol 7 [cytosol] + 4 H+ [extracellularC]. NADH dehydrogenase (methylmenaquinone-7 & 4 protons) (EC 1.6.5.3), no gene assigned.
- NADH [cytosol] + 4.5 H+ [cytosol] + Ubiquinone-8 [cytosol] → NAD [cytosol] + Ubiquinol-8 [cytosol] + 3.5 H+ [extracellularC]. NADH dehydrogenase (ubiquinone-8 & 3.5 protons) (EC 1.6.5.3), no gene assigned.
- Sulfite [boundary] ⇌ Sulfite [cytosol]. t_Sulfite, no gene assigned.

Subsystem: Transport